GMP biosynthesis in Chryseobacterium formosense

Class: Purine metabolism. Proteins placed by automatic annotation (unreviewed entries).

Sub-pathway: GMP from XMP (L-Gln route)
Step 1 of 1: GMP synthase (glutamine-hydrolyzing) (EC 6.3.5.2). Genes: guaA (IX39_03245, A0A085Z5I1)
  XMP + L-glutamine + ATP + H2O = GMP + L-glutamate + AMP + diphosphate + 2 H(+) [RHEA:11680]
